AGORA2 Brevibacterium linens BL2: Pyruvate metabolism
Organism: Brevibacterium linens BL2
16 reactions and 25 genes.

reaction | equation | compartment | EC | gene rule | PMID
aldehyde dehydrogenase (aminoacetaldehyde, nad[c]) | Aminoacetaldehyde + H2O + NAD+ <-> Glycine + 2 H+ + NADH | cytosol | 1.2.1.3 | g.878.peg.3531 or g.878.peg.2983 or g.878.peg.666 or g.878.peg.3684 or g.878.peg.1294 or g.878.peg.3874 or g.878.peg.1299 or g.878.peg.1412 | -
Acetyl-CoA:carbon-dioxide ligase (ADP-forming) | Acetyl-CoA + Carboxybiotin-carboxyl-carrier protein -> Holocarboxylase (biotin covalent bound to Lys residue of apoC) + Malonyl-CoA | cytosol | 6.4.1.2 | (g.878.peg.2975 or g.878.peg.404) and (g.878.peg.2975 or g.878.peg.404) | -
2-Oxogluterate synthase | CO2 + NADH + Succinyl-CoA -> 2-Oxoglutarate + CoA + NAD+ | cytosol | 1.2.4.2, 1.8.1.4, 2.3.1.61 | 321955.3.peg.2087 | -
alcohol dehydrogenase (glycerol) | D-Glyceraldehyde + H+ + NADH <-> Glycerol + NAD+ | cytosol | 1.1.1.1 | g.878.peg.1832 or g.878.peg.1565 or g.878.peg.433 or g.878.peg.1341 | -
Lactaldehyde Dehydrogenase | H2O + (S)-lactaldehyde + NAD+ -> 2 H+ + L-lactate + NADH | cytosol | 1.2.1.22 | g.878.peg.1527 | -
S lactate acetaldehyde lyase formate forming | L-lactate -> Acetaldehyde + Formate | cytosol | - | g.878.peg.3676 | -
L-Lactate dehydrogenase, irreversible | 2 Ferricytochrome c + L-lactate -> 2 Ferrocytochrome C + 2 H+ + Pyruvate | cytosol | - | g.878.peg.822 or g.878.peg.1895 | -
D-Lactate Dehydrogenase | D-lactate + NAD+ <-> H+ + NADH + Pyruvate | cytosol | 1.1.1.28 | g.878.peg.2704 or g.878.peg.2704 | -
pyruvate oxidase | H2O + Pyruvate + Ubiquinone-8 -> Acetate + CO2 + Ubiquinol-8 | cytosol | 1.2.2.2 | g.878.peg.3630 | -
L-Lactate dehydrogenase (ubiquinone) | L-lactate + Ubiquinone-8 -> Pyruvate + Ubiquinol-8 | cytosol | 1.1.2.3 | g.878.peg.822 or g.878.peg.1895 | -
L-Lactate dehydrogenase (menaquinone) | L-lactate + Menaquinone 8 -> Menaquinol 8 + Pyruvate | cytosol | 1.1.2.3 | g.878.peg.822 or g.878.peg.1895 | -
Malic Enzyme (NADP) | L-malate + NADP+ -> CO2 + NADPH + Pyruvate | cytosol | 1.1.1.40 | g.878.peg.760 | -
D-Lactate dehydrogenase irreversible | 2 Ferricytochrome c + D-lactate -> 2 Ferrocytochrome C + 2 H+ + Pyruvate | cytosol | 1.1.2.4, 1.1.2.5 | g.878.peg.2704 | -
Hydroxyacylglutathione Hydrolase | H2O + (R)-S-lactoylglutathionate(1-) -> Reduced glutathione + H+ + D-lactate | cytosol | 3.1.2.6 | g.878.peg.800 or g.878.peg.2514 | -
Lactoylglutathione Lyase | Reduced glutathione + methylglyoxal -> (R)-S-lactoylglutathionate(1-) | cytosol | 4.4.1.5 | g.878.peg.1859 | -
D-lactate dehydrogenase | D-lactate + Ubiquinone-8 -> Pyruvate + Ubiquinol-8 | cytosol | 1.1.2.4 | g.878.peg.2704 | -

Genes: g.878.peg.3531, g.878.peg.2983, g.878.peg.666, g.878.peg.3684, g.878.peg.1294, g.878.peg.3874, g.878.peg.1299, g.878.peg.1412, g.878.peg.2975, g.878.peg.404, 321955.3.peg.2087, g.878.peg.1832, g.878.peg.1565, g.878.peg.433, g.878.peg.1341, g.878.peg.2704, g.878.peg.800, g.878.peg.2514, g.878.peg.3676, g.878.peg.1527, g.878.peg.1859, g.878.peg.822, g.878.peg.1895, g.878.peg.760, g.878.peg.3630